Target: Asph
Organism: Mus musculus (translated from human by orthology)
Identifier: Q8BSY0
Protein name: Aspartyl/asparaginyl beta-hydroxylase

Regulation collected from pathway and interaction resources:
- Creb1 (Cyclic AMP-responsive element-binding protein 1) activates Asph [SPIKE; PMID 20864035]
- Ar (Androgen receptor) regulates transcription of Asph [HTRIdb; PMID 20610535]
- Foxp3 (Forkhead box protein P3) regulates transcription of Asph [HTRIdb; PMID 20554955]
- Mef2a (Myocyte-specific enhancer factor 2A) induces transcription of Asph [ExTRI, NTNU.Curated; PMID 17341613]
- Notch3 (Neurogenic locus notch homolog protein 3) regulates transcription of Asph [TRRUST; PMID 21504125]
- Sp1 induces transcription of Asph [HTRI, HTRIdb, DoRothEA confidence D; PMID 17681019]
- Sp3 (Transcription factor Sp3) induces transcription of Asph [ARACNe-GTEx, HTRI, HTRIdb, DoRothEA confidence D; PMID 17681019]
- Usf1 (Upstream stimulatory factor 1) induces transcription of Asph [ExTRI, NTNU.Curated, TRRUST, DoRothEA confidence D; PMID 19087304]
- Usf2 (Upstream stimulatory factor 2) induces transcription of Asph [TRRUST, DoRothEA confidence D; PMID 19087304]
- Binding partners, no direction known: Get3 [HuRI, InnateDB; PMID 25416956]